Organism: Ditibartonella apihabitans. Proteins placed by automatic annotation (unreviewed entries).

Sub-pathway: lipid IV(A) from (3R)-3-hydroxytetradecanoyl-[acyl-carrier-protein] and UDP-N-acetyl-alpha-D-glucosamine
Step 1 of 6: acyl-[acyl-carrier-protein]--UDP-N-acetylglucosamine O-acyltransferase (EC 2.3.1.129). Genes: lpxA (BBC0178_009910, A0A1U9MAZ9)
  a (3R)-hydroxyacyl-[ACP] + UDP-N-acetyl-alpha-D-glucosamine = a UDP-3-O-[(3R)-3-hydroxyacyl]-N-acetyl-alpha-D-glucosamine + holo-[ACP] [RHEA:67812]
Step 2 of 6: UDP-3-O-acyl-N-acetylglucosamine deacetylase (EC 3.5.1.108). Genes: lpxC (BBC0178_015100, A0A1U9MBS8)
  a UDP-3-O-[(3R)-3-hydroxyacyl]-N-acetyl-alpha-D-glucosamine + H2O = a UDP-3-O-[(3R)-3-hydroxyacyl]-alpha-D-glucosamine + acetate [RHEA:67816]
Step 6 of 6: tetraacyldisaccharide 4'-kinase (EC 2.7.1.130). Genes: lpxK (BBC0178_003330, A0A1U9M943)
  a lipid A disaccharide + ATP = a lipid IVA + ADP + H(+) [RHEA:67840]

Pathway: lipid IV(A) biosynthesis (glycolipid biosynthesis) in Ditibartonella apihabitans.
